Proline degradation in Pelagovum pacificum SM1903

Genome GCF_016134045.1 (Alphaproteobacteria); 2 of 2 orthologous groups present.

- AdhE, Succinate-semialdehyde dehydrogenase (COG1012; EC 1.2.1.16): I8N54_RS02200 (WP_140194141.1, 508 aa), I8N54_RS04270 (WP_140193755.1, 488 aa), I8N54_RS07975 (WP_140193069.1, 499 aa), I8N54_RS11545 (WP_054540808.1, 507 aa), I8N54_RS15535 (WP_140196128.1, 778 aa), I8N54_RS15600 (WP_140196153.1, 492 aa), I8N54_RS15705 (WP_140196185.1, 494 aa)
- PutA, Proline dehydrogenase (COG0506; EC 1.5.5.2): I8N54_RS03310 (WP_140193932.1, 1136 aa)
